Regulon: evm.TU.supercontig_15.49 targets (part 2 of 4)
Species: Carica papaya
Database: PlantRegMap
Method: promoter scan with the factor's binding motif, no further support

Genes with the motif in their promoter, continued:
evm.TU.supercontig_228.2, evm.TU.supercontig_5.300, evm.TU.supercontig_87.64, evm.TU.supercontig_456.1, evm.TU.contig_33684, evm.TU.supercontig_125.24, evm.TU.supercontig_53.75, evm.TU.supercontig_44.131, evm.TU.contig_41679, evm.TU.supercontig_2.209, evm.TU.supercontig_39.89, evm.TU.supercontig_131.86, evm.TU.supercontig_25.57, evm.TU.supercontig_2.260, gevm.TU.contig_27553.3, evm.TU.supercontig_14.64, evm.TU.supercontig_15.140, evm.TU.supercontig_496.2, gevm.TU.contig_26396.2, evm.TU.supercontig_185.10, evm.TU.supercontig_8.98, evm.TU.supercontig_8.138, evm.TU.supercontig_165.30, evm.TU.supercontig_3387.1, evm.TU.supercontig_82.63,
evm.TU.supercontig_99.27, evm.TU.supercontig_97.44, evm.TU.supercontig_46.170, evm.TU.supercontig_102.30, evm.TU.supercontig_200.12, evm.TU.supercontig_124.47, evm.TU.contig_33094, evm.TU.supercontig_2.324, evm.TU.supercontig_746.3, evm.TU.supercontig_84.51, evm.TU.supercontig_27.239, evm.TU.supercontig_9.215, evm.TU.supercontig_205.9, evm.TU.contig_44997, evm.TU.supercontig_1125.1, evm.TU.supercontig_20.236, evm.TU.supercontig_81.60, evm.TU.supercontig_54.1, evm.TU.supercontig_146.8, evm.TU.supercontig_103.57, evm.TU.supercontig_189.36, evm.TU.supercontig_3.407, evm.TU.supercontig_138.20, evm.TU.supercontig_27.106, evm.TU.supercontig_32.4,
evm.TU.supercontig_85.14, evm.TU.supercontig_56.100, evm.TU.supercontig_1.303, evm.TU.contig_35658, evm.TU.supercontig_44.141, evm.TU.supercontig_24.9, evm.TU.supercontig_136.57, evm.TU.supercontig_75.65, evm.TU.supercontig_106.114, evm.TU.supercontig_0.83, evm.TU.supercontig_21.224, evm.TU.supercontig_122.45, evm.TU.supercontig_159.19, evm.TU.supercontig_93.6, evm.TU.supercontig_112.64, evm.TU.supercontig_46.74, evm.TU.supercontig_175.10, evm.TU.supercontig_102.4, evm.TU.supercontig_28.107, evm.TU.supercontig_45.25, evm.TU.supercontig_50.43, evm.TU.supercontig_49.66, evm.TU.supercontig_80.5, evm.TU.supercontig_14.217, evm.TU.supercontig_42.165,
evm.TU.supercontig_56.1, evm.TU.supercontig_44.76, evm.TU.supercontig_161.41, evm.TU.supercontig_139.80, evm.TU.supercontig_107.96, evm.TU.supercontig_1.78, evm.TU.contig_39412, evm.TU.supercontig_221.17, evm.TU.supercontig_32.109, evm.TU.supercontig_802.1, evm.TU.supercontig_360.2, evm.TU.supercontig_2586.1, evm.TU.supercontig_3.456, evm.TU.supercontig_3.171, evm.TU.supercontig_53.74, evm.TU.supercontig_369.5, evm.TU.supercontig_190.31, evm.TU.supercontig_58.133, evm.TU.supercontig_26.235, evm.TU.supercontig_48.202, evm.TU.supercontig_152.3, evm.TU.supercontig_49.70, evm.TU.supercontig_6.202, evm.TU.supercontig_39.21, evm.TU.supercontig_20.237,
evm.TU.contig_30685, evm.TU.supercontig_58.82, evm.TU.supercontig_111.22, evm.TU.supercontig_3.184, evm.TU.supercontig_175.11, evm.TU.supercontig_21.139, evm.TU.supercontig_140.38, evm.TU.supercontig_49.107, evm.TU.supercontig_192.16, evm.TU.supercontig_23.10, evm.TU.supercontig_4140.1, evm.TU.supercontig_35.21, evm.TU.supercontig_48.217, evm.TU.contig_44202, evm.TU.supercontig_1477.1, evm.TU.supercontig_126.15, evm.TU.supercontig_48.197, evm.TU.supercontig_94.26, evm.TU.supercontig_727.2, evm.TU.contig_47972, evm.TU.contig_36770, gevm.TU.contig_27001.1, evm.TU.supercontig_43.145, evm.TU.supercontig_9.373, evm.TU.supercontig_43.125,
evm.TU.supercontig_87.83, evm.TU.supercontig_235.13, evm.TU.supercontig_33.132, evm.TU.contig_30904, evm.TU.supercontig_106.21, evm.TU.supercontig_6.387, evm.TU.supercontig_960.1, evm.TU.supercontig_210.7, evm.TU.supercontig_66.10, evm.TU.supercontig_648.4, evm.TU.supercontig_172.1, evm.TU.supercontig_12.234, evm.TU.supercontig_207.6, evm.TU.supercontig_96.34, evm.TU.supercontig_6.217, evm.TU.supercontig_137.5, evm.TU.supercontig_878.1, gevm.TU.contig_28202.2, evm.TU.supercontig_50.49, evm.TU.supercontig_41.4, evm.TU.supercontig_48.230, evm.TU.supercontig_50.79, gevm.TU.contig_33393.1, evm.TU.supercontig_114.11, evm.TU.supercontig_186.10,
evm.TU.supercontig_21.96, evm.TU.supercontig_13.5, evm.TU.supercontig_13.40, evm.TU.supercontig_94.52, evm.TU.supercontig_116.58, evm.TU.supercontig_2.299, evm.TU.supercontig_75.89, evm.TU.supercontig_207.15, evm.TU.supercontig_0.202, evm.TU.supercontig_191.14, evm.TU.supercontig_468.3, evm.TU.supercontig_163.21, evm.TU.supercontig_216.6, gevm.TU.contig_30615.2, evm.TU.supercontig_122.15, evm.TU.supercontig_3.400, evm.TU.supercontig_13.8, evm.TU.supercontig_36.89, evm.TU.supercontig_12.163, evm.TU.contig_36235, evm.TU.supercontig_48.68, evm.TU.supercontig_70.46, evm.TU.supercontig_1097.2, evm.TU.contig_42836, evm.TU.supercontig_222.11,
evm.TU.supercontig_33.135, evm.TU.supercontig_166.52, evm.TU.supercontig_101.41, evm.TU.supercontig_44.16, evm.TU.supercontig_139.18, evm.TU.supercontig_9.214, evm.TU.contig_36671, evm.TU.supercontig_42.75, evm.TU.supercontig_5.39, evm.TU.supercontig_3970.1, evm.TU.supercontig_50.26, evm.TU.contig_44490, evm.TU.supercontig_216.21, evm.TU.supercontig_37.76, evm.TU.supercontig_98.27, evm.TU.supercontig_181.16, evm.TU.supercontig_23.38, evm.TU.supercontig_82.56, evm.TU.supercontig_20.59, evm.TU.supercontig_252.21, evm.TU.supercontig_62.55, evm.TU.contig_42302, evm.TU.supercontig_549.4, evm.TU.supercontig_3534.1, evm.TU.supercontig_142.41,
evm.TU.supercontig_170.44, evm.TU.supercontig_21.141, evm.TU.supercontig_10.258, evm.TU.supercontig_79.6, evm.TU.supercontig_4.158, evm.TU.supercontig_107.110, evm.TU.supercontig_131.72, evm.TU.supercontig_49.68, evm.TU.supercontig_573.2, evm.TU.contig_46221, evm.TU.supercontig_245.12, evm.TU.contig_34762, evm.TU.supercontig_3.167, evm.TU.supercontig_65.129, evm.TU.supercontig_221.15, evm.TU.supercontig_836.2, evm.TU.supercontig_1.164, evm.TU.supercontig_136.53, evm.TU.supercontig_78.27, evm.TU.supercontig_46.117, evm.TU.supercontig_36.100, evm.TU.supercontig_81.103, evm.TU.supercontig_303.3, evm.TU.supercontig_58.71, evm.TU.supercontig_113.56,
evm.TU.supercontig_39.87, evm.TU.contig_30144, evm.TU.supercontig_66.64, evm.TU.supercontig_55.112, evm.TU.supercontig_86.37, evm.TU.supercontig_543.6, evm.TU.supercontig_32.147, evm.TU.supercontig_32.34, evm.TU.supercontig_12.77, evm.TU.supercontig_80.75, evm.TU.supercontig_192.1, evm.TU.supercontig_155.18, evm.TU.supercontig_9.339, evm.TU.supercontig_4.143, evm.TU.supercontig_25.144, evm.TU.supercontig_121.22, evm.TU.supercontig_252.4, evm.TU.supercontig_51.87, evm.TU.supercontig_14.41, evm.TU.supercontig_2.47, evm.TU.supercontig_198.16, evm.TU.supercontig_53.63, evm.TU.contig_33461, evm.TU.supercontig_180.14, evm.TU.supercontig_370.4,
evm.TU.supercontig_14.20, evm.TU.supercontig_26.102, evm.TU.supercontig_56.24, evm.TU.supercontig_140.55, evm.TU.supercontig_55.162, evm.TU.supercontig_11.104, evm.TU.supercontig_92.53, evm.TU.supercontig_148.43, evm.TU.supercontig_29.122, evm.TU.supercontig_20.227, evm.TU.supercontig_480.2, evm.TU.supercontig_21.13, evm.TU.supercontig_15.31, evm.TU.supercontig_25.205, evm.TU.supercontig_28.163, evm.TU.supercontig_64.154, evm.TU.supercontig_107.12, evm.TU.supercontig_56.32, evm.TU.supercontig_80.85, evm.TU.supercontig_115.15, evm.TU.supercontig_132.71, evm.TU.supercontig_50.147, evm.TU.supercontig_54.61, evm.TU.supercontig_56.95, evm.TU.supercontig_65.132,
evm.TU.supercontig_6.297, evm.TU.supercontig_103.15, evm.TU.supercontig_11.135, evm.TU.supercontig_128.27, evm.TU.supercontig_1.220, evm.TU.supercontig_142.54, evm.TU.supercontig_52.113, evm.TU.supercontig_26.163, evm.TU.supercontig_522.4, evm.TU.supercontig_41.51, evm.TU.supercontig_1046.4, evm.TU.supercontig_64.26, evm.TU.supercontig_167.21, evm.TU.supercontig_14.246, evm.TU.supercontig_1.140, evm.TU.supercontig_210.3, evm.TU.supercontig_28.129, evm.TU.supercontig_53.90, evm.TU.supercontig_89.47, evm.TU.supercontig_108.67, evm.TU.supercontig_449.1, evm.TU.supercontig_115.25, evm.TU.supercontig_9.221, evm.TU.supercontig_21.240, evm.TU.supercontig_1337.3,
evm.TU.supercontig_148.15, evm.TU.supercontig_10.36, evm.TU.supercontig_109.33, evm.TU.supercontig_1.118, evm.TU.supercontig_79.12, evm.TU.supercontig_94.42, evm.TU.supercontig_758.1, evm.TU.supercontig_107.35, evm.TU.supercontig_48.149, evm.TU.supercontig_4.189, evm.TU.supercontig_5.54, evm.TU.supercontig_36.87, evm.TU.supercontig_862.2, evm.TU.supercontig_81.48, evm.TU.supercontig_35.22, evm.TU.supercontig_32.53, evm.TU.contig_33100, evm.TU.contig_38010, evm.TU.supercontig_34.22, evm.TU.supercontig_5.178, evm.TU.supercontig_46.144, evm.TU.supercontig_24.28, evm.TU.supercontig_21.137, evm.TU.supercontig_1.346, evm.TU.supercontig_82.14,
evm.TU.supercontig_129.62, evm.TU.supercontig_576.2, evm.TU.supercontig_27.18, evm.TU.supercontig_208.3, evm.TU.supercontig_26.40, evm.TU.supercontig_64.168, evm.TU.supercontig_44.29, evm.TU.contig_26701, evm.TU.supercontig_41.49, evm.TU.supercontig_142.53, evm.TU.supercontig_554.1, evm.TU.supercontig_224.8, evm.TU.supercontig_7.154, evm.TU.supercontig_1.337, evm.TU.supercontig_62.58, evm.TU.supercontig_3612.1, gevm.TU.contig_26718.2, evm.TU.supercontig_75.77, evm.TU.supercontig_41.100, evm.TU.supercontig_8.239, evm.TU.supercontig_18.243, evm.TU.contig_41441, evm.TU.supercontig_1308.1, evm.TU.supercontig_84.96, evm.TU.supercontig_36.107,
evm.TU.supercontig_233.24, evm.TU.supercontig_56.117, gevm.TU.contig_35157.2, evm.TU.supercontig_56.12, evm.TU.supercontig_10.185, evm.TU.supercontig_17.16, evm.TU.supercontig_331.6, evm.TU.supercontig_44.17, evm.TU.contig_35625, evm.TU.supercontig_55.28, evm.TU.supercontig_121.21, evm.TU.contig_38638, evm.TU.supercontig_6.418, evm.TU.contig_37194, evm.TU.supercontig_12.209, evm.TU.supercontig_6.404, evm.TU.supercontig_235.15, evm.TU.supercontig_8.8, evm.TU.supercontig_66.3, evm.TU.contig_45288, evm.TU.supercontig_38.71, evm.TU.supercontig_132.10, evm.TU.contig_47702, evm.TU.supercontig_37.7, evm.TU.supercontig_122.27,
evm.TU.supercontig_115.65, evm.TU.supercontig_276.1, evm.TU.supercontig_1556.1, evm.TU.contig_30444, evm.TU.supercontig_36.5, evm.TU.contig_30689, evm.TU.supercontig_26.128, evm.TU.supercontig_116.15, evm.TU.supercontig_8.23, evm.TU.supercontig_17.186, evm.TU.supercontig_69.37, gevm.TU.contig_28082.1, evm.TU.supercontig_2.261, evm.TU.supercontig_6.288, evm.TU.supercontig_34.86, evm.TU.supercontig_38.63, evm.TU.supercontig_30.130, evm.TU.supercontig_55.141, evm.TU.supercontig_1.55, evm.TU.supercontig_198.40, evm.TU.supercontig_10.31, evm.TU.supercontig_1525.1, evm.TU.supercontig_151.42, evm.TU.supercontig_370.5, evm.TU.supercontig_34.88,
evm.TU.contig_33370, evm.TU.supercontig_19.217, evm.TU.supercontig_32.108, evm.TU.supercontig_18.172, evm.TU.supercontig_182.23, evm.TU.supercontig_1210.3, evm.TU.contig_39093, evm.TU.supercontig_40.45, evm.TU.supercontig_2.93, evm.TU.supercontig_62.170, evm.TU.supercontig_1.152, evm.TU.supercontig_18.176, evm.TU.supercontig_14.159, evm.TU.supercontig_2059.2, evm.TU.supercontig_1244.3, evm.TU.supercontig_146.60, evm.TU.contig_27050, evm.TU.supercontig_126.8, evm.TU.supercontig_972.1, evm.TU.supercontig_684.1, evm.TU.supercontig_80.68, evm.TU.contig_46554, evm.TU.supercontig_435.6, evm.TU.supercontig_47.88, evm.TU.supercontig_1.170,
evm.TU.supercontig_6.280, evm.TU.supercontig_3.498, evm.TU.supercontig_96.14, evm.TU.supercontig_1.251, evm.TU.supercontig_1380.1, evm.TU.supercontig_20.117, evm.TU.supercontig_70.117, evm.TU.supercontig_138.49, evm.TU.contig_34279, evm.TU.supercontig_70.53, evm.TU.supercontig_361.3, evm.TU.supercontig_104.106, evm.TU.supercontig_32.153, evm.TU.supercontig_50.142, evm.TU.supercontig_6.271, evm.TU.supercontig_14.233, evm.TU.supercontig_85.93, evm.TU.supercontig_25.193, evm.TU.supercontig_106.44, evm.TU.supercontig_490.1, evm.TU.supercontig_1838.1, evm.TU.supercontig_72.56, evm.TU.supercontig_26.156, evm.TU.supercontig_138.29, evm.TU.supercontig_16.47,
evm.TU.supercontig_5.309, evm.TU.supercontig_6.55, evm.TU.supercontig_63.46, evm.TU.supercontig_8.202, evm.TU.supercontig_21.143, evm.TU.supercontig_102.25, evm.TU.supercontig_4.125, evm.TU.supercontig_86.51, evm.TU.supercontig_37.89, evm.TU.supercontig_18.109, evm.TU.supercontig_166.22, evm.TU.supercontig_51.51, evm.TU.supercontig_282.3, evm.TU.supercontig_53.168, evm.TU.supercontig_56.21, evm.TU.supercontig_1493.1, evm.TU.supercontig_19.285, evm.TU.supercontig_1971.1, evm.TU.supercontig_107.75, evm.TU.supercontig_56.78, evm.TU.supercontig_53.103, evm.TU.supercontig_3.416, evm.TU.supercontig_113.46, evm.TU.supercontig_187.8, evm.TU.supercontig_18.115,
evm.TU.supercontig_94.23, evm.TU.supercontig_43.88, evm.TU.supercontig_413.5, evm.TU.supercontig_58.88, evm.TU.supercontig_74.16, evm.TU.supercontig_49.54, evm.TU.supercontig_136.52, evm.TU.supercontig_17.94, evm.TU.supercontig_4.16, evm.TU.supercontig_9.167, evm.TU.supercontig_29.77, evm.TU.supercontig_25.60, evm.TU.supercontig_1773.1, gevm.TU.contig_31884.2, evm.TU.supercontig_182.5, evm.TU.supercontig_334.1, evm.TU.supercontig_203.12, evm.TU.contig_35683, evm.TU.contig_34987, gevm.TU.contig_29767.2, evm.TU.supercontig_34.169, evm.TU.supercontig_1213.3, evm.TU.supercontig_53.62, evm.TU.supercontig_28.122, evm.TU.supercontig_3.337,
evm.TU.supercontig_103.59, evm.TU.supercontig_33.61, evm.TU.supercontig_65.143, evm.TU.supercontig_65.92, evm.TU.supercontig_2262.2, evm.TU.supercontig_57.15, evm.TU.supercontig_139.1, evm.TU.supercontig_1831.1, evm.TU.supercontig_137.1, evm.TU.supercontig_37.146, evm.TU.supercontig_21.210, evm.TU.supercontig_5.354, evm.TU.supercontig_27.216, evm.TU.supercontig_161.23, evm.TU.supercontig_6.89, evm.TU.supercontig_26.181, evm.TU.supercontig_26.318, evm.TU.supercontig_85.110, evm.TU.supercontig_116.14, evm.TU.supercontig_545.3, evm.TU.supercontig_171.14, evm.TU.supercontig_350.1, evm.TU.supercontig_118.7, evm.TU.supercontig_32.51, evm.TU.supercontig_45.15,
evm.TU.supercontig_136.72, evm.TU.supercontig_196.7, evm.TU.supercontig_284.2, evm.TU.supercontig_55.119, evm.TU.supercontig_6.253, evm.TU.supercontig_92.61, evm.TU.supercontig_37.164, evm.TU.contig_38326, evm.TU.supercontig_129.40, evm.TU.supercontig_3971.1, evm.TU.supercontig_139.15, evm.TU.supercontig_505.5, evm.TU.supercontig_157.21, evm.TU.supercontig_97.69, evm.TU.supercontig_318.6, evm.TU.supercontig_12.253, evm.TU.contig_37589, evm.TU.supercontig_110.37, evm.TU.supercontig_35.39, evm.TU.supercontig_32.76, evm.TU.supercontig_2.225, evm.TU.supercontig_12.19, evm.TU.supercontig_75.80, evm.TU.supercontig_109.18, evm.TU.supercontig_12.263,
evm.TU.supercontig_93.7, evm.TU.supercontig_106.107, evm.TU.supercontig_10.97, evm.TU.supercontig_11.99, evm.TU.supercontig_81.163, evm.TU.supercontig_165.12, evm.TU.supercontig_45.4, evm.TU.supercontig_1.309, evm.TU.supercontig_11.122, evm.TU.supercontig_92.104, gevm.TU.contig_31274.1, evm.TU.supercontig_19.74, evm.TU.supercontig_2.421, evm.TU.supercontig_152.37, evm.TU.supercontig_466.10, evm.TU.supercontig_131.32, evm.TU.supercontig_108.10, evm.TU.supercontig_567.1, evm.TU.supercontig_52.142, evm.TU.supercontig_139.22, evm.TU.supercontig_195.36, evm.TU.contig_38685, evm.TU.supercontig_49.77, evm.TU.supercontig_61.50, evm.TU.supercontig_21.230,
evm.TU.contig_36472, evm.TU.supercontig_232.2, evm.TU.supercontig_3.66, evm.TU.supercontig_88.40, evm.TU.supercontig_8.81, evm.TU.supercontig_808.2, evm.TU.supercontig_17.160, evm.TU.supercontig_9.203, evm.TU.contig_32334, evm.TU.supercontig_202.8, evm.TU.supercontig_2592.1, evm.TU.supercontig_289.4, evm.TU.supercontig_100.16, evm.TU.contig_31192, evm.TU.supercontig_8.121, evm.TU.contig_37886, evm.TU.supercontig_49.90, evm.TU.supercontig_60.90, evm.TU.supercontig_223.8, evm.TU.supercontig_235.16, evm.TU.contig_47797, evm.TU.supercontig_10.70, evm.TU.supercontig_246.11, evm.TU.supercontig_3535.1, evm.TU.supercontig_49.31,
evm.TU.supercontig_23.49, evm.TU.supercontig_166.23, evm.TU.supercontig_386.1, evm.TU.supercontig_190.35, gevm.TU.contig_24864.2, evm.TU.supercontig_9.96, evm.TU.supercontig_29.58, evm.TU.contig_26916, evm.TU.supercontig_24.39, evm.TU.supercontig_3.268, evm.TU.supercontig_754.5, evm.TU.supercontig_20.33, evm.TU.supercontig_617.3, evm.TU.supercontig_77.38, evm.TU.supercontig_50.119, evm.TU.supercontig_28.11, evm.TU.supercontig_85.27, evm.TU.supercontig_33.75, evm.TU.supercontig_1834.2, evm.TU.supercontig_79.9, evm.TU.supercontig_93.33, evm.TU.contig_29990, evm.TU.supercontig_7.100, evm.TU.supercontig_5.53, evm.TU.supercontig_46.152,
evm.TU.supercontig_17.21, evm.TU.supercontig_192.6, evm.TU.supercontig_7.172, evm.TU.supercontig_38.22, evm.TU.supercontig_5.187, evm.TU.supercontig_9.162, evm.TU.supercontig_204.2, evm.TU.supercontig_3.15, evm.TU.supercontig_7.43, evm.TU.supercontig_14.24, evm.TU.supercontig_19.129, evm.TU.supercontig_50.162, evm.TU.supercontig_69.8, evm.TU.contig_44017, evm.TU.supercontig_64.145, evm.TU.supercontig_32.14, gevm.TU.contig_29128.2, evm.TU.supercontig_151.43, evm.TU.supercontig_4.108, evm.TU.supercontig_5.18, evm.TU.supercontig_47.50, evm.TU.supercontig_31.91, evm.TU.supercontig_46.66, evm.TU.supercontig_124.49, evm.TU.supercontig_195.40,
evm.TU.supercontig_48.141, evm.TU.supercontig_33.120, evm.TU.supercontig_85.113, evm.TU.supercontig_64.51, evm.TU.supercontig_81.118, evm.TU.supercontig_158.23, evm.TU.supercontig_29.109, evm.TU.supercontig_135.28, evm.TU.supercontig_2.149, evm.TU.supercontig_64.22, evm.TU.supercontig_33.8, evm.TU.supercontig_21.161, evm.TU.supercontig_79.48, evm.TU.supercontig_327.3, evm.TU.supercontig_67.22, evm.TU.supercontig_109.12, evm.TU.supercontig_23.102, evm.TU.supercontig_36.128, evm.TU.supercontig_129.76, evm.TU.supercontig_187.9, evm.TU.contig_47529, evm.TU.supercontig_99.10, evm.TU.supercontig_271.4, evm.TU.supercontig_75.83, evm.TU.supercontig_46.79,
evm.TU.supercontig_26.279, evm.TU.supercontig_13.121, evm.TU.supercontig_1.30, evm.TU.supercontig_1007.1, evm.TU.supercontig_188.22, evm.TU.supercontig_1.308, evm.TU.supercontig_1727.1, evm.TU.supercontig_125.55, evm.TU.supercontig_1.184, evm.TU.supercontig_8.170, evm.TU.supercontig_87.100, evm.TU.supercontig_107.8, evm.TU.supercontig_54.18, evm.TU.supercontig_13.285, evm.TU.supercontig_74.85, evm.TU.supercontig_8.161, evm.TU.supercontig_28.103, evm.TU.supercontig_37.13, evm.TU.supercontig_18.242, evm.TU.supercontig_81.161, evm.TU.supercontig_15.24, evm.TU.supercontig_29.83, evm.TU.supercontig_9.213, evm.TU.supercontig_26.110, evm.TU.supercontig_18.73,
evm.TU.supercontig_119.10, evm.TU.supercontig_62.62, evm.TU.supercontig_145.19, evm.TU.supercontig_36.162, evm.TU.supercontig_246.2, evm.TU.supercontig_80.122, evm.TU.supercontig_112.92, evm.TU.supercontig_6.67, evm.TU.supercontig_39.4, evm.TU.supercontig_9.188, evm.TU.supercontig_66.7, evm.TU.supercontig_23.167, evm.TU.supercontig_142.59, evm.TU.supercontig_13.250, evm.TU.supercontig_116.40, evm.TU.supercontig_2.143, evm.TU.supercontig_23.170, evm.TU.supercontig_3.257, evm.TU.supercontig_19.66, evm.TU.supercontig_11.53, evm.TU.supercontig_1.155, evm.TU.supercontig_107.56, evm.TU.supercontig_544.4, evm.TU.supercontig_230.1, evm.TU.supercontig_15.64,
evm.TU.supercontig_55.185, evm.TU.supercontig_247.1, evm.TU.supercontig_5.6, evm.TU.supercontig_81.128, evm.TU.supercontig_129.31, evm.TU.supercontig_16.39, evm.TU.supercontig_29.124, evm.TU.supercontig_21.136, evm.TU.supercontig_147.21, evm.TU.supercontig_42.27, evm.TU.supercontig_1615.2, evm.TU.contig_45467, evm.TU.supercontig_21.245, evm.TU.contig_34472, evm.TU.supercontig_3367.1, evm.TU.contig_34690, evm.TU.supercontig_75.115, evm.TU.supercontig_9.124, evm.TU.supercontig_84.30, evm.TU.supercontig_64.113, evm.TU.contig_32082, evm.TU.supercontig_6.173, evm.TU.supercontig_466.7, evm.TU.supercontig_43.18, evm.TU.supercontig_18.78,
evm.TU.supercontig_26.42, evm.TU.supercontig_161.27, evm.TU.supercontig_20.128, evm.TU.supercontig_24.52, evm.TU.supercontig_48.49, evm.TU.supercontig_58.121, evm.TU.supercontig_10.76, evm.TU.supercontig_65.2, evm.TU.supercontig_70.109, evm.TU.supercontig_27.109, evm.TU.supercontig_194.9, evm.TU.supercontig_69.87, evm.TU.supercontig_284.3, gevm.TU.contig_38404.1, evm.TU.supercontig_101.25, evm.TU.supercontig_18.4, evm.TU.supercontig_37.23, evm.TU.supercontig_67.39, evm.TU.supercontig_19.281, evm.TU.supercontig_158.18, evm.TU.supercontig_20.45, evm.TU.contig_35890, evm.TU.supercontig_148.20, evm.TU.supercontig_80.88, evm.TU.supercontig_8.87,
evm.TU.supercontig_64.17, evm.TU.supercontig_55.174, evm.TU.supercontig_48.199, evm.TU.supercontig_189.1, evm.TU.supercontig_60.97, evm.TU.supercontig_139.74, evm.TU.supercontig_2.359, evm.TU.supercontig_32.95, evm.TU.contig_45301, evm.TU.supercontig_752.4, evm.TU.supercontig_828.2, evm.TU.supercontig_51.68, evm.TU.supercontig_112.31, evm.TU.supercontig_178.8, evm.TU.supercontig_416.1, evm.TU.supercontig_78.87, evm.TU.supercontig_1131.2, evm.TU.contig_33491, evm.TU.supercontig_9.185, evm.TU.supercontig_2.235, evm.TU.supercontig_188.16, evm.TU.supercontig_128.40, evm.TU.supercontig_3.428, evm.TU.contig_32738, evm.TU.supercontig_7.92,
evm.TU.supercontig_1691.1, evm.TU.supercontig_378.1, evm.TU.supercontig_121.23, evm.TU.supercontig_117.74, evm.TU.supercontig_124.43, evm.TU.supercontig_543.2, evm.TU.supercontig_129.12, evm.TU.supercontig_107.118, evm.TU.supercontig_1.318, evm.TU.supercontig_0.133, evm.TU.supercontig_252.19, evm.TU.supercontig_21.218, evm.TU.supercontig_4.73, evm.TU.supercontig_175.12, evm.TU.supercontig_140.9, evm.TU.supercontig_27.228, evm.TU.contig_36628, evm.TU.supercontig_77.15, evm.TU.supercontig_36.178, evm.TU.supercontig_96.64, evm.TU.supercontig_83.26, evm.TU.supercontig_21.150, evm.TU.contig_31347, evm.TU.supercontig_193.13, evm.TU.supercontig_26.33,
gevm.TU.contig_33379.1, evm.TU.supercontig_96.60, evm.TU.supercontig_75.121, evm.TU.supercontig_69.93, evm.TU.supercontig_124.10, evm.TU.supercontig_55.20, gevm.TU.contig_34091.2, evm.TU.supercontig_1.213, evm.TU.supercontig_27.130, evm.TU.supercontig_14.192, evm.TU.supercontig_12.279, evm.TU.supercontig_130.1, evm.TU.supercontig_55.146, evm.TU.supercontig_348.9, evm.TU.supercontig_9.202, evm.TU.supercontig_19.27, evm.TU.supercontig_5.356, evm.TU.supercontig_2.281, evm.TU.supercontig_63.6, evm.TU.supercontig_170.15, evm.TU.supercontig_27.35, evm.TU.supercontig_73.84, evm.TU.supercontig_1401.1, evm.TU.supercontig_65.97, evm.TU.supercontig_86.31,
evm.TU.supercontig_89.63, evm.TU.supercontig_911.2, evm.TU.supercontig_1.132, evm.TU.supercontig_3186.1, evm.TU.contig_35152, evm.TU.supercontig_29.22, evm.TU.supercontig_44.70, evm.TU.supercontig_58.132, evm.TU.supercontig_546.3, evm.TU.supercontig_13.118, evm.TU.supercontig_222.17, evm.TU.supercontig_2.361, evm.TU.supercontig_25.178, evm.TU.supercontig_115.59, evm.TU.supercontig_90.21, evm.TU.supercontig_18.195, evm.TU.supercontig_37.15, evm.TU.supercontig_10.160, evm.TU.supercontig_104.6, evm.TU.supercontig_90.11, evm.TU.supercontig_129.74, evm.TU.supercontig_42.78, evm.TU.supercontig_51.83, evm.TU.supercontig_6.59, evm.TU.supercontig_1043.2,
evm.TU.supercontig_72.33, evm.TU.supercontig_1598.1, evm.TU.supercontig_21.242, gevm.TU.contig_35467.1, evm.TU.supercontig_25.168, evm.TU.supercontig_58.56, evm.TU.supercontig_33.133, evm.TU.supercontig_183.31, evm.TU.supercontig_96.18, evm.TU.supercontig_229.10, gevm.TU.contig_24748.5, evm.TU.supercontig_55.59, evm.TU.supercontig_86.57, evm.TU.supercontig_112.80, evm.TU.supercontig_631.6, evm.TU.supercontig_128.6, evm.TU.contig_35575, evm.TU.contig_33531, evm.TU.supercontig_92.120, evm.TU.supercontig_104.61, evm.TU.supercontig_321.3, evm.TU.supercontig_92.11, evm.TU.supercontig_131.60, evm.TU.supercontig_16.189, evm.TU.supercontig_64.46,
evm.TU.supercontig_127.49, evm.TU.supercontig_18.140, evm.TU.supercontig_65.64, evm.TU.supercontig_157.55, evm.TU.supercontig_172.4, evm.TU.supercontig_47.41, evm.TU.supercontig_31.69, evm.TU.supercontig_2.247, evm.TU.supercontig_62.165, evm.TU.supercontig_125.29, evm.TU.supercontig_2.117, evm.TU.supercontig_7.130, evm.TU.supercontig_34.90, evm.TU.supercontig_16.79, evm.TU.supercontig_3.212, evm.TU.supercontig_101.26, evm.TU.supercontig_40.18, evm.TU.supercontig_9.137, evm.TU.supercontig_60.93, evm.TU.supercontig_2.112, evm.TU.supercontig_166.19, evm.TU.supercontig_14.170, evm.TU.supercontig_48.56, evm.TU.supercontig_18.36, evm.TU.supercontig_347.10,
evm.TU.contig_40208, evm.TU.supercontig_86.13, evm.TU.supercontig_17.207, evm.TU.supercontig_60.4, evm.TU.supercontig_152.68, evm.TU.supercontig_109.41, evm.TU.supercontig_36.42, evm.TU.contig_39516, evm.TU.supercontig_26.195, evm.TU.supercontig_15.19, evm.TU.supercontig_3.10, evm.TU.supercontig_64.124, evm.TU.supercontig_189.31, evm.TU.supercontig_77.33, evm.TU.supercontig_211.9, evm.TU.supercontig_3240.1, evm.TU.supercontig_2912.1, evm.TU.supercontig_3.383, evm.TU.supercontig_14.46, evm.TU.supercontig_27.225, evm.TU.supercontig_13.227, evm.TU.supercontig_97.51, evm.TU.supercontig_12.109, evm.TU.supercontig_135.17, evm.TU.supercontig_17.95,
evm.TU.supercontig_132.55, evm.TU.supercontig_81.125, evm.TU.supercontig_44.4, evm.TU.supercontig_18.88, evm.TU.contig_37107, evm.TU.supercontig_66.128, evm.TU.supercontig_29.25, evm.TU.contig_37791, evm.TU.supercontig_7.97, evm.TU.supercontig_17.3, evm.TU.supercontig_75.66, evm.TU.supercontig_52.86, evm.TU.supercontig_37.181, evm.TU.supercontig_711.1, evm.TU.supercontig_1218.1, evm.TU.supercontig_1461.2, evm.TU.supercontig_161.4, evm.TU.supercontig_56.89, evm.TU.supercontig_3.490, evm.TU.contig_47483, evm.TU.supercontig_46.131, evm.TU.supercontig_92.70, evm.TU.supercontig_1267.2, evm.TU.supercontig_12.251, evm.TU.supercontig_65.35,
evm.TU.supercontig_10.250, evm.TU.supercontig_34.221, evm.TU.supercontig_139.30, evm.TU.supercontig_43.152, evm.TU.contig_34894, evm.TU.supercontig_144.13, evm.TU.supercontig_532.1, evm.TU.supercontig_2.110, evm.TU.supercontig_11.128, evm.TU.supercontig_101.28, evm.TU.supercontig_570.1, evm.TU.supercontig_137.16, evm.TU.contig_37082, evm.TU.supercontig_160.33, evm.TU.supercontig_6.121, evm.TU.supercontig_1.201, evm.TU.supercontig_32.23, evm.TU.supercontig_18.164, evm.TU.supercontig_31.35, evm.TU.supercontig_19.158, evm.TU.supercontig_6.323, evm.TU.supercontig_3.373, evm.TU.supercontig_131.93, evm.TU.supercontig_21.205, evm.TU.contig_39241,
evm.TU.supercontig_1.246, evm.TU.contig_32618, evm.TU.supercontig_113.47, evm.TU.supercontig_11.150, evm.TU.supercontig_85.74, evm.TU.supercontig_107.43, evm.TU.supercontig_75.28, evm.TU.supercontig_13.197, evm.TU.supercontig_136.5, evm.TU.supercontig_32.129, evm.TU.supercontig_9.71, evm.TU.supercontig_19.63, evm.TU.supercontig_101.8, gevm.TU.contig_28523.2, evm.TU.supercontig_3.459, evm.TU.contig_33362, evm.TU.supercontig_124.53, evm.TU.supercontig_106.39, evm.TU.supercontig_15.108, evm.TU.supercontig_77.61, evm.TU.supercontig_28.97, evm.TU.supercontig_326.3, evm.TU.supercontig_103.97, evm.TU.supercontig_81.104, evm.TU.supercontig_160.29,
evm.TU.supercontig_51.47, evm.TU.supercontig_451.1, evm.TU.supercontig_225.7, evm.TU.contig_42133, evm.TU.supercontig_98.8, evm.TU.supercontig_171.5, evm.TU.supercontig_28.47, evm.TU.supercontig_137.4, evm.TU.supercontig_332.4, evm.TU.supercontig_47.32, evm.TU.supercontig_44.100, evm.TU.supercontig_8.193, evm.TU.supercontig_104.109, evm.TU.supercontig_81.50, evm.TU.supercontig_45.11, evm.TU.supercontig_199.10, evm.TU.contig_39652, evm.TU.supercontig_221.20, evm.TU.supercontig_50.75, evm.TU.supercontig_7.40, evm.TU.supercontig_116.67, evm.TU.supercontig_21.166, evm.TU.supercontig_41.56, evm.TU.supercontig_67.4, evm.TU.supercontig_14.88,
evm.TU.supercontig_14.153, evm.TU.supercontig_26.184, evm.TU.contig_35212, evm.TU.supercontig_26.257, evm.TU.supercontig_119.77, evm.TU.supercontig_91.54, evm.TU.supercontig_26.43, evm.TU.supercontig_3.307, evm.TU.supercontig_100.5, evm.TU.supercontig_65.28, evm.TU.supercontig_168.9, evm.TU.supercontig_33.187, evm.TU.supercontig_65.24, evm.TU.supercontig_49.100, evm.TU.supercontig_52.2, evm.TU.supercontig_4.50, evm.TU.supercontig_106.88, evm.TU.supercontig_376.4, evm.TU.contig_44939, evm.TU.supercontig_14.145, evm.TU.contig_40596, evm.TU.supercontig_4.194, evm.TU.supercontig_19.147, evm.TU.supercontig_17.145, evm.TU.supercontig_42.19,
evm.TU.supercontig_210.8, evm.TU.supercontig_858.4, gevm.TU.contig_29989.1, evm.TU.supercontig_0.190, evm.TU.supercontig_49.166, evm.TU.supercontig_29.147, evm.TU.supercontig_113.57, evm.TU.supercontig_102.13, evm.TU.supercontig_25.180, evm.TU.supercontig_175.26, evm.TU.contig_37565, evm.TU.supercontig_98.54, evm.TU.supercontig_91.45, evm.TU.supercontig_70.96, evm.TU.supercontig_53.142, evm.TU.supercontig_19.266, evm.TU.supercontig_3143.1, evm.TU.supercontig_2.58, evm.TU.supercontig_6.127, evm.TU.supercontig_20.183, evm.TU.supercontig_885.1, evm.TU.supercontig_273.6, evm.TU.supercontig_1.62, evm.TU.supercontig_65.20, evm.TU.supercontig_44.119,
evm.TU.supercontig_943.3, evm.TU.contig_36028, evm.TU.supercontig_66.89, evm.TU.supercontig_11.169, evm.TU.supercontig_3663.1, evm.TU.supercontig_94.73, evm.TU.supercontig_98.7, evm.TU.supercontig_209.36, evm.TU.contig_39128, evm.TU.supercontig_58.114, evm.TU.supercontig_2.171, evm.TU.supercontig_223.21, evm.TU.contig_33832, evm.TU.contig_45383, evm.TU.supercontig_55.178, evm.TU.supercontig_58.74, evm.TU.supercontig_483.3, evm.TU.supercontig_20.137, evm.TU.supercontig_58.136, evm.TU.supercontig_3.91, evm.TU.supercontig_123.32, evm.TU.contig_43022, evm.TU.supercontig_34.207, evm.TU.supercontig_3.417, evm.TU.contig_47754,
evm.TU.supercontig_1463.1, gevm.TU.contig_29031.1, evm.TU.supercontig_73.3, evm.TU.supercontig_47.8, evm.TU.supercontig_123.44, evm.TU.supercontig_84.69, evm.TU.supercontig_47.9, evm.TU.contig_39725, evm.TU.supercontig_1.76, evm.TU.supercontig_37.49, evm.TU.supercontig_127.6, evm.TU.supercontig_897.2, evm.TU.supercontig_8.293, evm.TU.supercontig_50.70, evm.TU.supercontig_20.79, evm.TU.supercontig_1.253, evm.TU.supercontig_233.11, evm.TU.supercontig_2.440, evm.TU.supercontig_1.114, evm.TU.supercontig_59.21, evm.TU.supercontig_1440.2, evm.TU.supercontig_14.129, evm.TU.supercontig_139.64, evm.TU.supercontig_152.5, evm.TU.supercontig_1.59
